Isoquinoline alkaloid biosynthesis in Equus caballus
Subsystem of Path2Models BMID000000140317, a genome-scale metabolic model of Equus caballus. It holds 6 reactions and 13 genes.
The model assigns no subsystems; reactions are grouped by the KEGG pathway of their KEGG reaction, so a group may be only a fragment of its pathway. Arrows are two-way because the pipeline did not curate directions.

reaction | equation | compartment | EC | gene rule | PMID
L-tyrosine:2-oxoglutarate aminotransferase | 2-oxoglutarate + L-tyrosine zwitterion <=> 3-(4-hydroxyphenyl)pyruvate + L-glutamate | intracellular | 2.6.1.1, 2.6.1.5, 2.6.1.57, 2.6.1.9 | TAT or GOT2 or GOT1 or LOC100055246 or LOC100147151 or IL4I1 | -
L-Tyrosine:oxygen oxidoreductase (deaminating) | H(+) + H2O + dioxygen + L-tyrosine zwitterion <=> H(+) + NH4(+) + 3-(4-hydroxyphenyl)pyruvate + hydrogen peroxide | intracellular | 1.4.3.2 | LOC100055246 or LOC100147151 or IL4I1 or GOT2 or GOT1 or TAT | -
4-(2-Aminoethyl)-1,2-benzenediol:oxygen oxidoreductase(deaminating)(flavin-containing) | H2O + dopamine + dioxygen <=> 3,4-dihydroxyphenylacetaldehyde + NH4(+) + hydrogen peroxide | intracellular | 1.4.3.21, 1.4.3.4, 1.4.3.6, 1.4.9.2 | MAOA or MAOB or LOC100065718 or AOC3 or AOC2 | -
1,2-Benzenediol:oxygen oxidoreductase | dioxygen + 2 L-tyrosine zwitterion <=> 2 L-dopa zwitterion | intracellular | 1.10.3.1, 1.14.18.1 | TYR | -
3,4-Dihydroxy-L-phenylalanine carboxy-lyase | H(+) + L-dopa zwitterion <=> CO(2) + dopamine | intracellular | 4.1.1.25, 4.1.1.28 | DDC | -
L-tyrosine carboxy-lyase (tyramine-forming) | H(+) + L-tyrosine zwitterion <=> CO(2) + tyramine | intracellular | 4.1.1.25, 4.1.1.28 | DDC | -

Genes: TAT, GOT2, GOT1, LOC100055246, LOC100147151, IL4I1, MAOA, MAOB, LOC100065718, AOC3, AOC2, DDC, TYR